A KEGG organism pathway
Organism: Acetobacter persici (Prokaryotes > Bacteria > Alphaproteobacteria > Acetobacter)
Projected from a reference pathway through KEGG orthologs, so not all of it need apply to this organism.

Reaction sequence 1
Step 1: 5-Phospho-alpha-D-ribose 1-diphosphate + L-Glutamine => 5-Phosphoribosylamine. 5-Phosphoribosylamine + Diphosphate + L-Glutamate <=> L-Glutamine + 5-Phospho-alpha-D-ribose 1-diphosphate + H2O (R01072, EC 2.4.2.14). Catalysed by amidophosphoribosyltransferase: A0U91_09595.
Step 2: 5-Phosphoribosylamine => 5'-Phosphoribosylglycinamide. ATP + 5-Phosphoribosylamine + Glycine <=> ADP + Orthophosphate + 5'-Phosphoribosylglycinamide (R04144, EC 6.3.4.13). Catalysed by phosphoribosylamine---glycine ligase: A0U91_08545.
Step 3: 5'-Phosphoribosylglycinamide => 5'-Phosphoribosyl-N-formylglycinamide. 10-Formyltetrahydrofolate + 5'-Phosphoribosylglycinamide <=> Tetrahydrofolate + 5'-Phosphoribosyl-N-formylglycinamide (R04325, EC 2.1.2.2). Catalysed by phosphoribosylglycinamide formyltransferase 1: A0U91_03920.
Step 4: 5'-Phosphoribosyl-N-formylglycinamide => 2-(Formamido)-N1-(5'-phosphoribosyl)acetamidine. ATP + 5'-Phosphoribosyl-N-formylglycinamide + L-Glutamine + H2O <=> ADP + Orthophosphate + 2-(Formamido)-N1-(5'-phosphoribosyl)acetamidine + L-Glutamate (R04463, EC 6.3.5.3). Catalysed by phosphoribosylformylglycinamidine synthase subunit PurS: A0U91_02100; phosphoribosylformylglycinamidine synthase subunit PurQ / glutaminase: A0U91_02110; phosphoribosylformylglycinamidine synthase subunit PurL: A0U91_02115.
Step 5: 2-(Formamido)-N1-(5'-phosphoribosyl)acetamidine => Aminoimidazole ribotide. ATP + 2-(Formamido)-N1-(5'-phosphoribosyl)acetamidine <=> ADP + Orthophosphate + Aminoimidazole ribotide (R04208, EC 6.3.3.1). Catalysed by phosphoribosylformylglycinamidine cyclo-ligase: A0U91_03915.
Step 6: Aminoimidazole ribotide => 5-Carboxyamino-1-(5-phospho-D-ribosyl)imidazole. ATP + Aminoimidazole ribotide + HCO3- <=> ADP + Orthophosphate + 5-Carboxyamino-1-(5-phospho-D-ribosyl)imidazole (R07404, EC 6.3.4.18). Catalysed by 5-(carboxyamino)imidazole ribonucleotide synthase: A0U91_02935.
Step 7: 5-Carboxyamino-1-(5-phospho-D-ribosyl)imidazole <=> 1-(5-Phospho-D-ribosyl)-5-amino-4-imidazolecarboxylate (R07405, EC 5.4.99.18). Catalysed by 5-(carboxyamino)imidazole ribonucleotide mutase: purE (A0U91_02930).
Step 8: 1-(5-Phospho-D-ribosyl)-5-amino-4-imidazolecarboxylate <=> 1-(5'-Phosphoribosyl)-5-amino-4-(N-succinocarboxamide)-imidazole. ATP + 1-(5-Phospho-D-ribosyl)-5-amino-4-imidazolecarboxylate + L-Aspartate <=> ADP + Orthophosphate + 1-(5'-Phosphoribosyl)-5-amino-4-(N-succinocarboxamide)-imidazole (R04591, EC 6.3.2.6). Catalysed by phosphoribosylaminoimidazole-succinocarboxamide synthase: A0U91_02095.
Step 9: 1-(5'-Phosphoribosyl)-5-amino-4-(N-succinocarboxamide)-imidazole <=> 1-(5'-Phosphoribosyl)-5-amino-4-imidazolecarboxamide. 1-(5'-Phosphoribosyl)-5-amino-4-(N-succinocarboxamide)-imidazole <=> Fumarate + 1-(5'-Phosphoribosyl)-5-amino-4-imidazolecarboxamide (R04559, EC 4.3.2.2). Catalysed by adenylosuccinate lyase: A0U91_02090.
Step 10: 1-(5'-Phosphoribosyl)-5-amino-4-imidazolecarboxamide => 1-(5'-Phosphoribosyl)-5-formamido-4-imidazolecarboxamide. 10-Formyltetrahydrofolate + 1-(5'-Phosphoribosyl)-5-amino-4-imidazolecarboxamide <=> Tetrahydrofolate + 1-(5'-Phosphoribosyl)-5-formamido-4-imidazolecarboxamide (R04560, EC 2.1.2.3). Catalysed by phosphoribosylaminoimidazolecarboxamide formyltransferase / IMP cyclohydrolase: purH (A0U91_06525).
Step 11: 1-(5'-Phosphoribosyl)-5-formamido-4-imidazolecarboxamide <=> IMP. IMP + H2O <=> 1-(5'-Phosphoribosyl)-5-formamido-4-imidazolecarboxamide (R01127, EC 3.5.4.10). Catalysed by phosphoribosylaminoimidazolecarboxamide formyltransferase / IMP cyclohydrolase: purH.

Reaction sequence 2
Step 1: IMP => Xanthosine 5'-phosphate. IMP + NAD+ + H2O <=> Xanthosine 5'-phosphate + NADH + H+ (R01130, EC 1.1.1.205). Catalysed by IMP dehydrogenase: A0U91_01775.
Step 2: Xanthosine 5'-phosphate => GMP. ATP + Xanthosine 5'-phosphate + Ammonia <=> AMP + Diphosphate + GMP (R01230, EC 6.3.5.2). Catalysed by GMP synthase (glutamine-hydrolysing): guaA (A0U91_10430). Alternatively: ATP + Xanthosine 5'-phosphate + L-Glutamine + H2O <=> AMP + Diphosphate + GMP + L-Glutamate (R01231, EC 6.3.5.2). Catalysed by GMP synthase (glutamine-hydrolysing): guaA.
Step 3: GMP <=> GDP. ATP + GMP <=> ADP + GDP (R00332, EC 2.7.4.8). Catalysed by guanylate kinase: A0U91_15290.
Step 4: GDP <=> GTP. ATP + GDP <=> ADP + GTP (R00330, EC 2.7.4.6). Catalysed by nucleoside-diphosphate kinase: ndk (A0U91_12185).

Reaction sequence 3
Step 1: IMP => N6-(1,2-Dicarboxyethyl)-AMP. GTP + IMP + L-Aspartate <=> GDP + Orthophosphate + N6-(1,2-Dicarboxyethyl)-AMP (R01135, EC 6.3.4.4). Catalysed by adenylosuccinate synthase: A0U91_06420, A0U91_14725.
Step 2: N6-(1,2-Dicarboxyethyl)-AMP => AMP. N6-(1,2-Dicarboxyethyl)-AMP <=> Fumarate + AMP (R01083, EC 4.3.2.2). Catalysed by adenylosuccinate lyase: A0U91_02090.
Step 3: AMP <=> ADP. ATP + AMP <=> 2 ADP (R00127, EC 2.7.4.3). Catalysed by adenylate kinase: A0U91_03495.
Step 4: ADP <=> ATP. ATP + NDP <=> ADP + Nucleoside triphosphate (R00331, EC 2.7.4.6). Catalysed by nucleoside-diphosphate kinase: ndk.

Reaction sequence 4
Step 1: ADP => dADP. dADP + Thioredoxin disulfide + H2O <=> Thioredoxin + ADP (R02017, EC 1.17.4.1). Catalysed by ribonucleoside-diphosphate reductase alpha chain: A0U91_02880; ribonucleoside-diphosphate reductase beta chain: A0U91_02875.
Step 2: dADP <=> dATP. ATP + dADP <=> ADP + dATP (R01137, EC 2.7.4.6). Catalysed by nucleoside-diphosphate kinase: ndk.
Step 3: New starting compound: GDP => dGDP. dGDP + Thioredoxin disulfide + H2O <=> GDP + Thioredoxin (R02019, EC 1.17.4.1). Catalysed by ribonucleoside-diphosphate reductase alpha chain: A0U91_02880; ribonucleoside-diphosphate reductase beta chain: A0U91_02875.
Step 4: dGDP <=> dGTP. ATP + dGDP <=> ADP + dGTP (R01857, EC 2.7.4.6). Catalysed by nucleoside-diphosphate kinase: ndk.
Step 5: New starting compound: CDP => dCDP. dCDP + Thioredoxin disulfide + H2O <=> Thioredoxin + CDP (R02024, EC 1.17.4.1). Catalysed by ribonucleoside-diphosphate reductase alpha chain: A0U91_02880; ribonucleoside-diphosphate reductase beta chain: A0U91_02875.
Step 6: dCDP => dCTP. ATP + dCDP <=> ADP + dCTP (R02326, EC 2.7.4.6). Catalysed by nucleoside-diphosphate kinase: ndk.
Step 7: New starting compound: UDP => dUDP. dUDP + Thioredoxin disulfide + H2O <=> Thioredoxin + UDP (R02018, EC 1.17.4.1). Catalysed by ribonucleoside-diphosphate reductase alpha chain: A0U91_02880; ribonucleoside-diphosphate reductase beta chain: A0U91_02875.
Step 8: dUDP => dUTP. ATP + dUDP <=> ADP + dUTP (R02331, EC 2.7.4.6). Catalysed by nucleoside-diphosphate kinase: ndk.

Reaction sequence 5 (genes listed for only part of it)
Step 1: Xanthine => Urate. Xanthine + NAD+ + H2O <=> Urate + NADH + H+ (R02103, EC 1.17.1.4). Catalysed by xanthine dehydrogenase large subunit: A0U91_00705.
Step 2: Urate => 5-Hydroxyisourate. Urate + NADH + H+ + Oxygen <=> 5-Hydroxyisourate + NAD+ + H2O (R09514, EC 1.14.13.113). Catalysed by FAD-dependent urate hydroxylase: A0U91_00670, A0U91_07260.
Step 3: 5-Hydroxyisourate => 5-Hydroxy-2-oxo-4-ureido-2,5-dihydro-1H-imidazole-5-carboxylate. 5-Hydroxyisourate + H2O <=> 5-Hydroxy-2-oxo-4-ureido-2,5-dihydro-1H-imidazole-5-carboxylate (R06601, EC 3.5.2.17). Catalysed by 5-hydroxyisourate hydrolase: A0U91_00685.
Step 4: 5-Hydroxy-2-oxo-4-ureido-2,5-dihydro-1H-imidazole-5-carboxylate => (S)-Allantoin. 5-Hydroxy-2-oxo-4-ureido-2,5-dihydro-1H-imidazole-5-carboxylate <=> (S)-Allantoin + CO2 (R06604, EC 4.1.1.97). Catalysed by 2-oxo-4-hydroxy-4-carboxy-5-ureidoimidazoline decarboxylase: A0U91_00680, A0U91_12490.
Step 5: (S)-Allantoin <=> Allantoate. (S)-Allantoin + H2O <=> Allantoate (R02425, EC 3.5.2.5). Catalysed by allantoinase: A0U91_00675.
Step 6: Allantoate <=> Urea. Reaction R02422. No gene is listed for this step.

Further reactions
  Adenosine => Inosine. Adenosine + H2O <=> Inosine + Ammonia (R01560, EC 3.5.4.4). Catalysed by adenosine deaminase: A0U91_05835.
  Hypoxanthine => Xanthine. Hypoxanthine + NAD+ + H2O <=> Xanthine + NADH + H+ (R01768, EC 1.17.1.4). Catalysed by xanthine dehydrogenase large subunit: A0U91_00705.
  Guanine => Xanthine. Guanine + H2O <=> Xanthine + Ammonia (R01676, EC 3.5.4.3). Catalysed by guanine deaminase: A0U91_00660.
  D-Ribose 5-phosphate => 5-Phospho-alpha-D-ribose 1-diphosphate. ATP + D-Ribose 5-phosphate <=> AMP + 5-Phospho-alpha-D-ribose 1-diphosphate (R01049, EC 2.7.6.1). Catalysed by ribose-phosphate pyrophosphokinase: A0U91_05940.
  1-(5'-Phosphoribosyl)-5-amino-4-imidazolecarboxamide <=> 5-Amino-4-imidazolecarboxyamide. 1-(5'-Phosphoribosyl)-5-amino-4-imidazolecarboxamide + Diphosphate <=> 5-Amino-4-imidazolecarboxyamide + 5-Phospho-alpha-D-ribose 1-diphosphate (R04378, EC 2.4.2.7). Catalysed by adenine phosphoribosyltransferase: A0U91_08895.
  AMP => Adenine. AMP + H2O <=> Adenine + D-Ribose 5-phosphate (R00182, EC 3.2.2.4). Catalysed by AMP nucleosidase: A0U91_11485.
  Adenine => Hypoxanthine. Adenine + H2O <=> Hypoxanthine + Ammonia (R01244, EC 3.5.4.2). Catalysed by adenine deaminase: A0U91_01410.
  dAMP <=> dADP. ATP + dAMP <=> ADP + dADP (R01547, EC 2.7.4.3). Catalysed by adenylate kinase: A0U91_03495.
  Deoxyadenosine => Deoxyinosine. Deoxyadenosine + H2O <=> Deoxyinosine + Ammonia (R02556, EC 3.5.4.4). Catalysed by adenosine deaminase: A0U91_05835.
  AMP <=> Adenine. AMP + Diphosphate <=> Adenine + 5-Phospho-alpha-D-ribose 1-diphosphate (R00190, EC 2.4.2.7). Catalysed by adenine phosphoribosyltransferase: A0U91_08895.
  Xanthine => Xanthosine 5'-phosphate. Xanthosine 5'-phosphate + Diphosphate <=> Xanthine + 5-Phospho-alpha-D-ribose 1-diphosphate (R02142, EC 2.4.2.22). Catalysed by xanthine phosphoribosyltransferase: A0U91_13085.
  Allantoate => (S)-Ureidoglycine. Allantoate + H2O <=> (S)-Ureidoglycine + Ammonia + CO2 (R02423, EC 3.5.3.9). Catalysed by allantoate deiminase: A0U91_00635.
  Oxamate => Oxalate + Ammonia. Oxamate + H2O <=> Oxalate + Ammonia (R11617, EC 3.5.1.126). Catalysed by oxamate amidohydrolase: A0U91_00655, A0U91_01545.
  (S)-Ureidoglycine => Glycine + Oxalureate. (S)-Ureidoglycine + Glyoxylate <=> Glycine + Oxalureate (R10908, EC 2.6.1.112). Catalysed by (S)-ureidoglycine---glyoxylate transaminase: A0U91_00640.
  ATP => AMP. ATP + H2O <=> AMP + Diphosphate (R00087, EC 3.6.1.9). Catalysed by nucleoside triphosphate diphosphatase: A0U91_06345.
  ATP => 3',5'-Cyclic AMP. ATP <=> 3',5'-Cyclic AMP + Diphosphate (R00089, EC 4.6.1.1). Catalysed by adenylate cyclase: A0U91_03890.
  Guanine => GMP. GMP + Diphosphate <=> Guanine + 5-Phospho-alpha-D-ribose 1-diphosphate (R01229, EC 2.4.2.22). Catalysed by xanthine phosphoribosyltransferase: A0U91_13085.
  dGTP => dGMP. dGTP + H2O <=> dGMP + Diphosphate (R01855, EC 3.6.1.-). Catalysed by XTP/dITP diphosphohydrolase: A0U91_08770.
  dGMP <=> dGDP. ATP + dGMP <=> ADP + dGDP (R02090, EC 2.7.4.8). Catalysed by guanylate kinase: A0U91_15290.
  N6-Succino-2-amino-2'-deoxyadenylate => dZMP. N6-Succino-2-amino-2'-deoxyadenylate <=> dZMP + Fumarate (R12851, EC 4.3.2.2). Catalysed by adenylosuccinate lyase: A0U91_02090.
  dZMP => dZDP. dZMP + ATP <=> dZDP + ADP (R12852, EC 2.7.4.8). Catalysed by guanylate kinase: A0U91_15290.
  dZDP => dZTP. dZDP + ATP <=> dZTP + ADP (R12853, EC 2.7.4.6). Catalysed by nucleoside-diphosphate kinase: ndk.
  dGTP => Deoxyguanosine. dGTP + H2O <=> Deoxyguanosine + Triphosphate (R01856, EC 3.1.5.1). Catalysed by dGTPase: A0U91_11670.
  GTP => GMP. GTP + H2O <=> GMP + Diphosphate (R00426, EC 3.6.1.9). Catalysed by nucleoside triphosphate diphosphatase: A0U91_06345.
  GTP => Guanosine 3'-diphosphate 5'-triphosphate. ATP + GTP <=> AMP + Guanosine 3'-diphosphate 5'-triphosphate (R00429, EC 2.7.6.5). Catalysed by GTP diphosphokinase / guanosine-3',5'-bis(diphosphate) 3'-diphosphatase: A0U91_04975.
  Guanosine 3'-diphosphate 5'-triphosphate <=> Guanosine 3',5'-bis(diphosphate). Guanosine 3'-diphosphate 5'-triphosphate + H2O <=> Guanosine 3',5'-bis(diphosphate) + Orthophosphate (R03409, EC 3.6.1.11, 3.6.1.40). Catalysed by exopolyphosphatase / guanosine-5'-triphosphate,3'-diphosphate pyrophosphatase: A0U91_00585.
  Guanosine 3',5'-bis(diphosphate) <=> GDP. Guanosine 3',5'-bis(diphosphate) + H2O <=> GDP + Diphosphate (R00336, EC 3.1.7.2). Catalysed by GTP diphosphokinase / guanosine-3',5'-bis(diphosphate) 3'-diphosphatase: A0U91_04975.
  GTP => 3',5'-Cyclic GMP. GTP <=> 3',5'-Cyclic GMP + Diphosphate (R00434, EC 4.6.1.1). Catalysed by adenylate cyclase: A0U91_03890.
  IDP <=> ITP. ATP + IDP <=> ADP + ITP (R00722, EC 2.7.4.6). Catalysed by nucleoside-diphosphate kinase: ndk.
  ITP => IMP. ITP + H2O <=> IMP + Diphosphate (R00720, EC 3.6.1.66). Catalysed by XTP/dITP diphosphohydrolase: A0U91_08770; nucleoside triphosphate diphosphatase: A0U91_06345.
  alpha-D-Ribose 1-phosphate <=> D-Ribose 5-phosphate (R01057, EC 5.4.2.2). Catalysed by phosphoglucomutase: A0U91_00625.
  XTP => Xanthosine 5'-phosphate. XTP + H2O <=> Xanthosine 5'-phosphate + Diphosphate (R02720, EC 3.6.1.66). Catalysed by XTP/dITP diphosphohydrolase: A0U91_08770.
  dIDP <=> dITP. ATP + dIDP <=> ADP + dITP (R03530, EC 2.7.4.6). Catalysed by nucleoside-diphosphate kinase: ndk.
  dITP => 2'-Deoxyinosine 5'-phosphate. dITP + H2O <=> 2'-Deoxyinosine 5'-phosphate + Diphosphate (R03531, EC 3.6.1.66). Catalysed by XTP/dITP diphosphohydrolase: A0U91_08770.
  2',3'-Cyclic AMP => 3'-AMP. 2',3'-Cyclic AMP + H2O <=> 3'-AMP (R03537, EC 3.1.4.16). Catalysed by 2',3'-cyclic-nucleotide 2'-phosphodiesterase: A0U91_06695.
  2',3'-Cyclic GMP => Guanosine 3'-phosphate. 2',3'-Cyclic GMP + H2O <=> Guanosine 3'-phosphate (R05135, EC 3.1.4.16). Catalysed by 2',3'-cyclic-nucleotide 2'-phosphodiesterase: A0U91_06695.
  Sulfate => Adenylyl sulfate. ATP + Sulfate <=> Diphosphate + Adenylyl sulfate (R00529, EC 2.7.7.4). Catalysed by bifunctional enzyme CysN/CysC: A0U91_02320; sulfate adenylyltransferase subunit 2: A0U91_02325.
  Adenylyl sulfate => 3'-Phosphoadenylyl sulfate. ATP + Adenylyl sulfate <=> ADP + 3'-Phosphoadenylyl sulfate (R00509, EC 2.7.1.25). Catalysed by bifunctional enzyme CysN/CysC: A0U91_02320.

This pathway is Purine metabolism - Acetobacter persici.
KEGG pathway aper00230
Class: Metabolism > Nucleotide metabolism

Modules complete in this genome
  De novo purine biosynthesis, PRPP + glutamine => IMP (M00048)
  Adenine ribonucleotide biosynthesis, IMP => ADP,ATP (M00049)
  Guanine ribonucleotide biosynthesis, IMP => GDP,GTP (M00050)
  Deoxyribonucleotide biosynthesis, ADP/GDP/CDP/UDP => dATP/dGTP/dCTP/dUTP (M00053)
  PRPP biosynthesis, ribose-5P => PRPP (M00005)
